Organism: Gracilibacillus orientalis. Proteins placed by automatic annotation (unreviewed entries).

Sub-pathway: 4-methyl-5-(2-phosphoethyl)-thiazole from 5-(2-hydroxyethyl)-4-methylthiazole
Step 1 of 1: hydroxyethylthiazole kinase (EC 2.7.1.50). Genes: thiM (SAMN04487943_105262, A0A1I4LXA0)
  5-(2-hydroxyethyl)-4-methylthiazole + ATP = 4-methyl-5-(2-phosphooxyethyl)-thiazole + ADP + H(+) [RHEA:24212]

Sub-pathway: thiamine phosphate from 4-amino-2-methyl-5-diphosphomethylpyrimidine and 4-methyl-5-(2-phosphoethyl)-thiazole
Step 1 of 1: thiamine phosphate synthase (EC 2.5.1.3). Genes: thiE (SAMN04487943_105263, A0A1I4LXV4)
  2-[(2R,5Z)-2-carboxy-4-methylthiazol-5(2H)-ylidene]ethyl phosphate + 4-amino-2-methyl-5-(diphosphooxymethyl)pyrimidine + 2 H(+) = thiamine phosphate + CO2 + diphosphate [RHEA:47844]
  4-methyl-5-(2-phosphooxyethyl)-thiazole + 4-amino-2-methyl-5-(diphosphooxymethyl)pyrimidine + H(+) = thiamine phosphate + diphosphate [RHEA:22328]
  2-(2-carboxy-4-methylthiazol-5-yl)ethyl phosphate + 4-amino-2-methyl-5-(diphosphooxymethyl)pyrimidine + 2 H(+) = thiamine phosphate + CO2 + diphosphate [RHEA:47848]

Sub-pathway: thiamine diphosphate from thiamine phosphate
Step 1 of 1: thiamine-phosphate kinase (EC 2.7.4.16). Genes: thiL (SAMN04487943_108196, A0A1I4NHC2)
  thiamine phosphate + ATP = thiamine diphosphate + ADP [RHEA:15913]

Not placed at a step:
Member: glycine oxidase (EC 1.4.3.19). Genes: SAMN04487943_101367 (A0A1I4HEM6)
  glycine + O2 + H2O = glyoxylate + H2O2 + NH4(+) [RHEA:11532]
Member: tRNA uracil 4-sulfurtransferase (EC 2.8.1.4). Genes: thiI (SAMN04487943_107213, A0A1I4MZF9)
  [ThiI sulfur-carrier protein]-S-sulfanyl-L-cysteine + a uridine in tRNA + 2 reduced [2Fe-2S]-[ferredoxin] + ATP + H(+) = [ThiI sulfur-carrier protein]-L-cysteine + a 4-thiouridine in tRNA + 2 oxidized [2Fe-2S]-[ferredoxin] + AMP + diphosphate [RHEA:24176]
  [ThiS sulfur-carrier protein]-C-terminal Gly-Gly-AMP + S-sulfanyl-L-cysteinyl-[cysteine desulfurase] + AH2 = [ThiS sulfur-carrier protein]-C-terminal-Gly-aminoethanethioate + L-cysteinyl-[cysteine desulfurase] + A + AMP + 2 H(+) [RHEA:43340]
Member: phosphomethylpyrimidine synthase (EC 4.1.99.17). Genes: thiC (SAMN04487943_103145, A0A1I4JTL8)
  5-amino-1-(5-phospho-beta-D-ribosyl)imidazole + S-adenosyl-L-methionine = 4-amino-2-methyl-5-(phosphooxymethyl)pyrimidine + CO + 5'-deoxyadenosine + formate + L-methionine + 3 H(+) [RHEA:24840]
Member: thiazole synthase (EC 2.8.1.10). Genes: thiG (SAMN04487943_101365, A0A1I4HD49)
  [ThiS sulfur-carrier protein]-C-terminal-Gly-aminoethanethioate + 2-iminoacetate + 1-deoxy-D-xylulose 5-phosphate = [ThiS sulfur-carrier protein]-C-terminal Gly-Gly + 2-[(2R,5Z)-2-carboxy-4-methylthiazol-5(2H)-ylidene]ethyl phosphate + 2 H2O + H(+) [RHEA:26297]
Member: aminopyrimidine aminohydrolase (EC 3.5.99.2). Genes: SAMN04487943_102353 (A0A1I4IYL4), SAMN04487943_105260 (A0A1I4LXC5)
  4-amino-5-aminomethyl-2-methylpyrimidine + H2O = 4-amino-5-hydroxymethyl-2-methylpyrimidine + NH4(+) [RHEA:31799]
  thiamine + H2O = 5-(2-hydroxyethyl)-4-methylthiazole + 4-amino-5-hydroxymethyl-2-methylpyrimidine + H(+) [RHEA:17509]

Pathway: thiamine diphosphate biosynthesis (cofactor biosynthesis) in Gracilibacillus orientalis.
